Phytohormone action > auxin > perception and signal transduction > transcriptional repressor (IAA/AUX)
Spirodela polyrhiza, MapMan bin assignment (MapMan store resource 545)

Identifier: 11.2.2.2
Parent bin: Phytohormone action > auxin > perception and signal transduction

Genes assigned to this bin (18):
spipo14g0005200 spipo3g0093600 spipo9g0008700 spipo2g0056900 spipo14g0005100 spipo21g0034400 spipo21g0009000 spipo27g0007300 spipo2g0056800 spipo11g0058900 spipo8g0041900 spipo3g0080900 spipo3g0093700 spipo4g0073000 spipo14g0017600 spipo26g0001900 spipo14g0016000 spipo8g0040400
